A KEGG organism pathway
Organism: Candidatus Pantoea soli (Prokaryotes > Bacteria > Enterobacteria > Pantoea)
Projected from a reference pathway through KEGG orthologs, so not all of it need apply to this organism.

Reaction sequence 1
1. UDP-glucose => UDP-glucuronate. UDP-glucose + H2O + 2 NAD+ <=> UDP-glucuronate + 2 NADH + 2 H+ (R00286, EC 1.1.1.22). Catalysed by UDPglucose 6-dehydrogenase: D8B20_09325.
2. UDP-glucuronate <=> UDP-D-galacturonate (R01385, EC 5.1.3.6). Catalysed by UDP-glucuronate 4-epimerase: D8B20_09320.

Further reactions
  L-Gulonate <=> L-Gulono-1,4-lactone. L-Gulono-1,4-lactone + H2O <=> L-Gulonate (R02933, EC 3.1.1.17). Catalysed by gluconolactonase: D8B20_17710.
  Ascorbate => L-Ascorbate 6-phosphate. Protein N(pi)-phospho-L-histidine + Ascorbate <=> Protein histidine + L-Ascorbate 6-phosphate (R07671, EC 2.7.1.194). Catalysed by ascorbate PTS system EIIA or EIIAB component: D8B20_08225; ascorbate PTS system EIIB component: D8B20_08205; ascorbate PTS system EIIC component: D8B20_08210.
  L-Ribulose 5-phosphate <=> D-Xylulose 5-phosphate (R05850, EC 5.1.3.4). Catalysed by L-ribulose-5-phosphate 4-epimerase: araD (D8B20_09085).
  D-Glucarate <=> 5-Dehydro-4-deoxy-D-glucarate. D-Glucarate <=> 5-Dehydro-4-deoxy-D-glucarate + H2O (R02752, EC 4.2.1.40). Catalysed by glucarate dehydratase: gudD (D8B20_13660).
  5-Dehydro-4-deoxy-D-glucarate <=> 2-Hydroxy-3-oxopropanoate + Pyruvate. 5-Dehydro-4-deoxy-D-glucarate <=> Pyruvate + 2-Hydroxy-3-oxopropanoate (R02754, EC 4.1.2.20). Catalysed by 2-dehydro-3-deoxyglucarate aldolase: D8B20_13655.
  2-Hydroxy-3-oxopropanoate + Pyruvate <=> 2-Dehydro-3-deoxy-D-glucarate (R03277, EC 4.1.2.20). Catalysed by 2-dehydro-3-deoxyglucarate aldolase: D8B20_13655.
  D-Glucarate <=> 2-Dehydro-3-deoxy-D-glucarate. D-Glucarate <=> 2-Dehydro-3-deoxy-D-glucarate + H2O (R08056, EC 4.2.1.40). Catalysed by glucarate dehydratase: gudD.
  L-Galactonate => D-Tagaturonate. L-Galactonate + NAD+ <=> D-Tagaturonate + NADH + H+ (R12146, EC 1.1.1.414). Catalysed by L-galactonate 5-dehydrogenase: D8B20_16485.
  D-Galactarate <=> 5-Dehydro-4-deoxy-D-glucarate. D-Galactarate <=> 5-Dehydro-4-deoxy-D-glucarate + H2O (R05608, EC 4.2.1.42). Catalysed by galactarate dehydratase: garD (D8B20_13675).
  3-Dehydro-L-gulonate => 3-Dehydro-L-gulonate 6-phosphate. 3-Dehydro-L-gulonate + ATP <=> 3-Dehydro-L-gulonate 6-phosphate + ADP (R07127, EC 2.7.1.53). Catalysed by L-xylulokinase: D8B20_08580.

Name of this pathway: Ascorbate and aldarate metabolism - Candidatus Pantoea soli
KEGG pathway pdis00053
Class: Metabolism > Carbohydrate metabolism

Modules complete in this genome
  UDP-GlcA/GalA biosynthesis, UDP-Glc => UDP-GlcA => UDP-GalA (M00999)
